Glycogen biosynthesis in Pedobacter kyonggii

Class: Glycan biosynthesis. Proteins placed by automatic annotation (unreviewed entries).

Member: starch synthase (EC 2.4.1.21). Genes: glgA (EYS08_05525, A0A4Q9HG21)
  [(1->4)-alpha-D-glucosyl](n) + ADP-alpha-D-glucose = [(1->4)-alpha-D-glucosyl](n+1) + ADP + H(+) [RHEA:18189]
Other members. Genes: glgB (EYS08_11395, A0A4Q9HCI7)
